Organism: Nocardioides marinisabuli. Proteins placed by automatic annotation (unreviewed entries).

Sub-pathway: L-seryl-tRNA(Sec) from L-serine and tRNA(Sec)
Step 1 of 1: serine--tRNA ligase (EC 6.1.1.11). Genes: serS (BKA08_001373, A0A7Y9F006)
  tRNA(Ser) + L-serine + ATP = L-seryl-tRNA(Ser) + AMP + diphosphate + H(+) [RHEA:12292]
  tRNA(Sec) + L-serine + ATP = L-seryl-tRNA(Sec) + AMP + diphosphate + H(+) [RHEA:42580]

Sub-pathway: selenocysteinyl-tRNA(Sec) from L-seryl-tRNA(Sec) (bacterial route)
Step 1 of 1: L-seryl-tRNA(Sec) selenium transferase (EC 2.9.1.1). Genes: selA (BKA08_000023, A0A7Y9EXJ3)
  L-seryl-tRNA(Sec) + selenophosphate + H(+) = L-selenocysteinyl-tRNA(Sec) + phosphate [RHEA:22728]

Pathway: selenocysteinyl-tRNA(Sec) biosynthesis (aminoacyl-trna biosynthesis) in Nocardioides marinisabuli.
